Tetrahydrofolate biosynthesis in Psychrosphaera haliotis

Class: Cofactor biosynthesis. Proteins placed by automatic annotation (unreviewed entries).

Sub-pathway: 2-amino-4-hydroxy-6-hydroxymethyl-7,8-dihydropteridine diphosphate from 7,8-dihydroneopterin triphosphate
Step 3 of 4: dihydroneopterin aldolase (EC 4.1.2.25); 7,8-dihydroneopterin epimerase (EC 5.1.99.8). Genes: folB (GNP35_07685, A0A6N8FBJ8)
  7,8-dihydroneopterin = 6-hydroxymethyl-7,8-dihydropterin + glycolaldehyde [RHEA:10540]
  7,8-dihydroneopterin = 7,8-dihydromonapterin [RHEA:45328]

Sub-pathway: 7,8-dihydrofolate from 2-amino-4-hydroxy-6-hydroxymethyl-7,8-dihydropteridine diphosphate and 4-aminobenzoate
Step 2 of 2: tetrahydrofolate synthase (EC 6.3.2.17); dihydrofolate synthase (EC 6.3.2.12). Genes: folC (GNP35_06290, A0A6N8F649)
  (6S)-5,6,7,8-tetrahydrofolyl-(gamma-L-Glu)(n) + L-glutamate + ATP = (6S)-5,6,7,8-tetrahydrofolyl-(gamma-L-Glu)(n+1) + ADP + phosphate + H(+) [RHEA:10580]
  7,8-dihydropteroate + L-glutamate + ATP = 7,8-dihydrofolate + ADP + phosphate + H(+) [RHEA:23584]
  10-formyltetrahydrofolyl-(gamma-L-Glu)(n) + L-glutamate + ATP = 10-formyltetrahydrofolyl-(gamma-L-Glu)(n+1) + ADP + phosphate + H(+) [RHEA:51904]
  (6R)-5,10-methylenetetrahydrofolyl-(gamma-L-Glu)(n) + L-glutamate + ATP = (6R)-5,10-methylenetetrahydrofolyl-(gamma-L-Glu)(n+1) + ADP + phosphate + H(+) [RHEA:51912]

Sub-pathway: 5,6,7,8-tetrahydrofolate from 7,8-dihydrofolate
Step 1 of 1: dihydrofolate reductase (EC 1.5.1.3). Genes: folA (GNP35_08750, A0A6N8F8S9)
  (6S)-5,6,7,8-tetrahydrofolate + NADP(+) = 7,8-dihydrofolate + NADPH + H(+) [RHEA:15009]

Not placed at a step:
Other members. Genes: folK (GNP35_12145, A0A6N8FAL0)
